EMBL GEMs Bradyrhizobium valentinum LmjM3: Cysteine Metabolism
Organism: Bradyrhizobium valentinum LmjM3
12 reactions and 24 genes.
The model file names no subsystems; reactions are grouped by the subsystem or pathway that their identifiers have in BiGG, VMH, KEGG or MetaCyc, so a group may be only a fragment of its pathway.

1. Alanyl aminopeptidase (cys-gly), EC 3.4.13.18
   Cys-Gly + H2O → L-Cysteine + Glycine  (cytosol)
   Genes: WP_057848654.1 or WP_057851438.1

2. Cysteine synthase  Thiosulfate, EC 2.5.1.47, 2.5.1.49, 4.2.99.8
   O-Acetyl-L-serine + Reduced thioredoxin + Thiosulfate ⇌ Acetate + L-Cysteine + H+ + Sulfite + Oxidized thioredoxin  (cytosol)

3. Cysteine Desulfhydrase, EC 4.4.1.8
   L-Cysteine + H2O → Hydrogen sulfide + Ammonium + Pyruvate  (cytosol)
   Genes: WP_057848434.1 or WP_057850797.1 or WP_057852198.1

4. Cysteine synthase, EC 2.5.1.65
   O-Acetyl-L-serine + Hydrogen sulfide → Acetate + L-Cysteine + H+  (cytosol)
   Genes: WP_057849433.1 or WP_057850801.1 or WP_057853642.1

5. Cysteine transaminase, EC 2.6.1.3
   2-Oxoglutarate + L-Cysteine ⇌ L-Glutamate + Mercaptopyruvate  (cytosol)

6. Sulfate adenyltransferase, EC 2.7.7.4
   ATP + GTP + H2O + Sulfate → Adenosine 5'-phosphosulfate + GDP + Phosphate + Diphosphate  (cytosol)
   Genes: WP_057849129.1 or (WP_057851492.1 and WP_057854570.1)

7. Adenylyl-sulfate kinase, EC 2.7.1.25
   Adenosine 5'-phosphosulfate + ATP → ADP + H+ + 3'-Phosphoadenylyl sulfate  (cytosol)
   Genes: WP_057852908.1

8. Phosphoadenylyl-sulfate reductase (thioredoxin), EC 1.8.4.8
   3'-Phosphoadenylyl sulfate + Reduced thioredoxin → 2 H+ + Adenosine 3',5'-bisphosphate + Sulfite + Oxidized thioredoxin  (cytosol)
   Genes: WP_016847387.1 or WP_057854537.1

9. 3',5'-bisphosphate nucleotidase, EC 3.1.3.7
   H2O + Adenosine 3',5'-bisphosphate → AMP + Phosphate  (cytosol)
   Genes: WP_057853010.1 or WP_057853033.1 or WP_057854626.1

10. Phosphoadenylyl-sulfate reductase (glutaredoxin), EC 1.8.4.8
   Glutaredoxin (reduced) + 3'-Phosphoadenylyl sulfate → Glutaredoxin (oxidized) + 2 H+ + Adenosine 3',5'-bisphosphate + Sulfite  (cytosol)
   Genes: WP_057843761.1 or WP_057854928.1

11. Serine O-acetyltransferase, EC 2.3.1.30
   Acetyl-CoA + L-Serine ⇌ O-Acetyl-L-serine + CoA  (cytosol)
   Genes: WP_057850527.1 or WP_057852469.1 or WP_057854190.1 or WP_057854199.1

12. O-acetyl-L-serine sulfhydrylase, EC 2.5.1.47
   O-Acetyl-L-serine + Thiosulfate → Acetate + S-Sulfo-L-cysteine  (cytosol)
   Genes: WP_057854890.1

Genes: WP_057852908.1, WP_057848654.1, WP_057851438.1, WP_057853010.1, WP_057853033.1, WP_057854626.1, WP_057848434.1, WP_057850797.1, WP_057852198.1, WP_057849433.1, WP_057850801.1, WP_057853642.1, WP_016847387.1, WP_057854537.1, WP_057843761.1, WP_057854928.1, WP_057849129.1, WP_057851492.1, WP_057854570.1, WP_057850527.1, WP_057852469.1, WP_057854190.1, WP_057854199.1, WP_057854890.1